Organism: Zea mays NC358
Source: MaizeGDB_E2P2_NC358 E2P2 pathway table (computationally predicted pathway/genome database)
The source copy stores no step order; order and directions below are inferred from shared metabolites.

Reactions in order:
1. pyruvate + phosphate + ATP <=> H+ + phosphoenolpyruvate + AMP + diphosphate (EC 2.7.9.1)
   enzyme: pyruvate, phosphate dikinase, encoded by Zm00037ab292140, Zm00037ab292150, Zm00037ab353990, Zm00037ab402990
   follows step 4
2. phosphoenolpyruvate + hydrogen carbonate => phosphate + oxaloacetate (EC 4.1.1.31)
   enzyme: phosphoenolpyruvate carboxylase, encoded by Zm00037ab036440, Zm00037ab046060, Zm00037ab106830, Zm00037ab126760, Zm00037ab162360, Zm00037ab206700, Zm00037ab241560, Zm00037ab313970, Zm00037ab323110, Zm00037ab374530, Zm00037ab387390
3. H+ + NADPH + oxaloacetate <=> (S)-malate + NADP+ (EC 1.1.1.82)
   enzyme: malate dehydrogenase (NADP(+)), encoded by Zm00037ab038970
4. (S)-malate + NADP+ => pyruvate + CO2 + NADPH (EC 1.1.1.40)
   enzyme: malate dehydrogenase (oxaloacetate-decarboxylating) (NADP(+)), encoded by Zm00037ab000570, Zm00037ab010790, Zm00037ab038970, Zm00037ab121350, Zm00037ab150050, Zm00037ab154860, Zm00037ab155520, Zm00037ab201400, Zm00037ab287920, Zm00037ab290210, Zm00037ab290220, Zm00037ab354260, Zm00037ab375080, Zm00037ab378690
5. hydrogen carbonate + H+ <=> CO2 + H2O (EC 4.2.1.1)
   enzyme: carbonic anhydrase, encoded by Zm00037ab037870, Zm00037ab037880, Zm00037ab084300, Zm00037ab092950, Zm00037ab100290, Zm00037ab100980, Zm00037ab159650, Zm00037ab159680, Zm00037ab177500, Zm00037ab199100, Zm00037ab319610, Zm00037ab363290, Zm00037ab392160

Genes (42): Zm00037ab292140, Zm00037ab292150, Zm00037ab353990, Zm00037ab402990, Zm00037ab036440, Zm00037ab046060, Zm00037ab106830, Zm00037ab126760, Zm00037ab162360, Zm00037ab206700, Zm00037ab241560, Zm00037ab313970, Zm00037ab323110, Zm00037ab374530, Zm00037ab387390, Zm00037ab038970, Zm00037ab000570, Zm00037ab010790, Zm00037ab121350, Zm00037ab150050, Zm00037ab154860, Zm00037ab155520, Zm00037ab201400, Zm00037ab287920, Zm00037ab290210, Zm00037ab290220, Zm00037ab354260, Zm00037ab375080, Zm00037ab378690, Zm00037ab037870, Zm00037ab037880, Zm00037ab084300, Zm00037ab092950, Zm00037ab100290, Zm00037ab100980, Zm00037ab159650, Zm00037ab159680, Zm00037ab177500, Zm00037ab199100, Zm00037ab319610, Zm00037ab363290, Zm00037ab392160

The pathway described above is: C4 photosynthetic carbon assimilation cycle, NADP-ME type

Identifier: PWY-241
Synonyms: PCA cycle; C4 photosynthesis
Pathway class: Photosynthesis
Expected taxonomic range: Embryophyta
Evidence in the reference record: computational

Summary (from the reference record of this pathway):
RUBISCO (ribulose bisphosphate carboxylase/oxygenase) has both carboxylase (photosynthetic CO2 fixation) and oxygenase (photorespiration) activity. The carboxylase activity requires high CO2/O2 ratio to fix CO2, whereas the oxygenase activity acts at a decreased CO2/O2 ratio. At the time of RUBISCO's first evolution, atmospheric CO2 concentration was very high and favored carboxylase activity. However, later in evolution, atmospheric O2 began to rise and RUBISCO oxygenase activity increased while carboxylase activity decreased. At current CO2 levels, photorespiration can reduce photosynthesis by more than 40%. C4 plants have evolved to response to lowered CO2 level. The C4 photosynthetic carbon assimilation cycle transports CO2 from mesophyll cells to bundle sheath cells via C4 acids and generates a much higher concentration of CO2 in the bundle sheath cells. The result is a suppression of photorespiration and the maximization of photosynthesis. There are three variations of the C4 photosynthetic carbon assimilation cycle. Here the presented one is the so-called NADP-ME (NADP-malic enzyme) variant, found in major C4 crops such as maize, sorghum, and sugar cane.
